Secondary metabolism > terpenoids > terpene biosynthesis > isopentenyl phosphate kinase
Zoysia japonica ssp. nagirizaki, MapMan bin assignment (PLAZA 5.0)

Identifier: 9.1.4.1
Parent bin: Secondary metabolism > terpenoids > terpene biosynthesis

Genes assigned to this bin (1):
- Zjn_sc00040.1.g00820.1.sm.mkhc
